Organism: Aspergillus calidoustus. Proteins placed by automatic annotation (unreviewed entries).

Sub-pathway: L-kynurenine from L-tryptophan
Step 2 of 2: arylformamidase (EC 3.5.1.9). Genes: ASPCAL08899 (A0A0U5GRM6)
  N-formyl-L-kynurenine + H2O = L-kynurenine + formate + H(+) [RHEA:13009]

Pathway: L-tryptophan degradation via kynurenine pathway (amino-acid degradation) in Aspergillus calidoustus.
